Glutathione metabolism in Marinomonas spartinae

Class: Sulfur metabolism. Proteins placed by automatic annotation (unreviewed entries).

Member: glutathione gamma-glutamate hydrolase (EC 3.4.19.13); gamma-glutamyltransferase (EC 2.3.2.2). Genes: ggt (MSP8886_00904, A0A1A8T665)
  an S-substituted glutathione + H2O = an S-substituted L-cysteinylglycine + L-glutamate [RHEA:59468]
  an N-terminal (5-L-glutamyl)-[peptide] + an alpha-amino acid = 5-L-glutamyl amino acid + an N-terminal L-alpha-aminoacyl-[peptide] [RHEA:23904]
  glutathione + H2O = L-cysteinylglycine + L-glutamate [RHEA:28807]
